Isopentenyl diphosphate biosynthesis via mevalonate pathway in Bombyx mandarina

Class: Isoprenoid biosynthesis. Proteins placed by automatic annotation (unreviewed entries).

Sub-pathway: isopentenyl diphosphate from (R)-mevalonate
Step 1 of 3: mevalonate kinase (EC 2.7.1.36). Genes: LOC114241658 (A0A6J2JH73)
  (R)-mevalonate + ATP = (R)-5-phosphomevalonate + ADP + H(+) [RHEA:17065]

Not placed at a step:
Other members. Genes: LOC114241058 (A0A6J2JDM0)
